# beta-Alanine metabolism - Centruroides sculpturatus (bark scorpion)
KEGG pathway cscu00410
Organism: Centruroides sculpturatus (bark scorpion) (Eukaryotes > Animals > other Arthropods > Chelicerates)
The steps and any description are KEGG's general ones. This genome's genes are matched to them by orthology.
Class: Metabolism > Metabolism of other amino acids

Pyrimidine degradation, uracil => beta-alanine, thymine => 3-aminoisobutanoate (module M00046, complete in this genome):
Step 1: Uracil <=> 5,6-Dihydrouracil. 5,6-Dihydrouracil + NADP+ <=> Uracil + NADPH + H+ (R00978, EC 1.3.1.2). Catalysed by dihydropyrimidine dehydrogenase (NADP+): su(r) (111641327).
Step 2: 5,6-Dihydrouracil <=> 3-Ureidopropionate. 5,6-Dihydrouracil + H2O <=> 3-Ureidopropionate (R02269, EC 3.5.2.2). Catalysed by dihydropyrimidinase: 111625093, 111638449.
Step 3: 3-Ureidopropionate <=> beta-Alanine. 3-Ureidopropionate + H2O <=> beta-Alanine + CO2 + Ammonia (R00905, EC 3.5.1.6). Catalysed by beta-ureidopropionase: 111623174, 111636891.
Step 4: New starting compound: Thymine => (R)-5,6-Dihydrothymine. (R)-5,6-Dihydrothymine + NADP+ <=> Thymine + NADPH + H+ (R01415, EC 1.3.1.2). Catalysed by dihydropyrimidine dehydrogenase (NADP+): su(r).
Step 5: (R)-5,6-Dihydrothymine => (R)-3-Ureidoisobutyrate. (R)-5,6-Dihydrothymine + H2O <=> (R)-3-Ureidoisobutyrate (R03055, EC 3.5.2.2). Catalysed by dihydropyrimidinase: 111625093, 111638449.
Step 6: (R)-3-Ureidoisobutyrate => (R)-3-Amino-2-methylpropanoate. (R)-3-Ureidoisobutyrate + H2O <=> (R)-3-Amino-2-methylpropanoate + CO2 + Ammonia (R04666, EC 3.5.1.6). Catalysed by beta-ureidopropionase: 111623174, 111636891.

Malonate semialdehyde pathway, propanoyl-CoA => acetyl-CoA (module M00013, partly present):
Step 1: Propanoyl-CoA <=> Propenoyl-CoA. Electron-transferring flavoprotein + Propanoyl-CoA <=> Reduced electron-transferring flavoprotein + Propenoyl-CoA (R04432, EC 1.3.8.1). Catalysed by butyryl-CoA dehydrogenase: Arc42 (111616279).
Step 2: Propenoyl-CoA <=> 3-Hydroxypropionyl-CoA. 3-Hydroxypropionyl-CoA <=> Propenoyl-CoA + H2O (R03045, EC 4.2.1.17, 4.2.1.-). Catalysed by enoyl-CoA hydratase: 111620854; enoyl-CoA hydratase / long-chain 3-hydroxyacyl-CoA dehydrogenase: Mtpalpha (111616495); multifunctional beta-oxidation protein: 111629167.
Step 3: 3-Hydroxypropionyl-CoA <=> 3-Hydroxypropanoate. 3-Hydroxypropanoate + CoA <=> 3-Hydroxypropionyl-CoA + H2O (R03158, EC 3.1.2.4). Catalysed by 3-hydroxyisobutyryl-CoA hydrolase: Hibch (111620604).
Step 4: 3-Hydroxypropanoate <=> 3-Oxopropanoate. Reaction R01608. No gene is listed for this step.
Step 5: 3-Oxopropanoate => Acetyl-CoA. 3-Oxopropanoate + CoA + NAD+ <=> Acetyl-CoA + CO2 + NADH + H+ (R00705, EC 1.2.1.18, 1.2.1.27). Catalysed by malonate-semialdehyde dehydrogenase (acetylating) / methylmalonate-semialdehyde dehydrogenase: 111627466. Alternatively: 3-Oxopropanoate + CoA + NADP+ <=> Acetyl-CoA + CO2 + NADPH + H+ (R00706, EC 1.2.1.18). Catalysed by malonate-semialdehyde dehydrogenase (acetylating) / methylmalonate-semialdehyde dehydrogenase: 111627466.

Further reactions:
  beta-Alanine <=> 3-Oxopropanoate. beta-Alanine + 2-Oxoglutarate <=> 3-Oxopropanoate + L-Glutamate (R00908, EC 2.6.1.19). Catalysed by 4-aminobutyrate aminotransferase / (S)-3-amino-2-methylpropionate transaminase: Gabat (111633844).
  Carnosine => beta-Alanine + L-Histidine. Carnosine + H2O <=> beta-Alanine + L-Histidine (R01166, EC 3.4.13.18). Catalysed by cytosolic nonspecific dipeptidase: Cndp2 (111636340).
  L-Aspartate => beta-Alanine. L-Aspartate <=> beta-Alanine + CO2 (R00489, EC 4.1.1.11, 4.1.1.15). Catalysed by glutamate decarboxylase: Gad1 (111640753); sulfinoalanine decarboxylase / aspartate 1-decarboxylase: 111620541.
  Malonyl-CoA => Acetyl-CoA. Malonyl-CoA <=> Acetyl-CoA + CO2 (R00233, EC 4.1.1.9). Catalysed by malonyl-CoA decarboxylase: 111632357.
  Spermine => Spermidine + 3-Aminopropanal. Spermine + Oxygen + H2O <=> Spermidine + 3-Aminopropanal + Hydrogen peroxide (R09076, EC 1.5.3.16). Catalysed by spermine oxidase: 111621045.
  3-Aminopropanal => beta-Alanine. 3-Aminopropanal + NAD+ + H2O <=> beta-Alanine + NADH + H+ (R00904, EC 1.2.1.3). Catalysed by aldehyde dehydrogenase (NAD+): 111617671, 111633513, Aldh (111635511), 111636980; aldehyde dehydrogenase family 9 member A1: 111642601; aldehyde dehydrogenase family 7 member A1: 111632173, 111632185.
  4-Aminobutyraldehyde => 4-Aminobutanoate. 4-Aminobutyraldehyde + NAD+ + H2O <=> 4-Aminobutanoate + NADH + H+ (R02549, EC 1.2.1.3). Catalysed by aldehyde dehydrogenase (NAD+): 111617671, 111633513, Aldh, 111636980; aldehyde dehydrogenase family 9 member A1: 111642601; aldehyde dehydrogenase family 7 member A1: 111632173, 111632185.

Other genes on the map:
  111628002: peroxisomal acyl-coenzyme
  111631993: peroxisomal acyl-coenzyme
  ACOX1 (111635365): peroxisomal acyl-coenzyme
  111635372: peroxisomal acyl-coenzyme
  111641582: peroxisomal acyl-coenzyme

Modules complete in this genome:
  Pyrimidine degradation, uracil => beta-alanine, thymine => 3-aminoisobutanoate (M00046)
